Pathway: Lysine degradation - Pseudoalteromonas phenolica
KEGG pathway pphe00310
Organism: Pseudoalteromonas phenolica (Prokaryotes > Bacteria > other Gammaproteobacteria > Pseudoalteromonas)
Projected from a reference pathway through KEGG orthologs, so not all of it need apply to this organism.
Class: Metabolism > Amino acid metabolism

Reactions
- 5-Oxopentanoate <=> Glutarate. 5-Oxopentanoate + NAD+ + H2O <=> Glutarate + NADH + H+ (R02401, EC 1.2.1.20). Catalysed by succinate-semialdehyde dehydrogenase / glutarate-semialdehyde dehydrogenase: PP2015_2900.
- Crotonoyl-CoA => (S)-3-Hydroxybutanoyl-CoA. (S)-3-Hydroxybutanoyl-CoA <=> Crotonoyl-CoA + H2O (R03026, EC 4.2.1.17). Catalysed by 3-hydroxyacyl-CoA dehydrogenase / enoyl-CoA hydratase / 3-hydroxybutyryl-CoA epimerase: PP2015_2389; 3-hydroxyacyl-CoA dehydrogenase / enoyl-CoA hydratase / 3-hydroxybutyryl-CoA epimerase / enoyl-CoA isomerase: PP2015_10.
- (S)-3-Hydroxybutanoyl-CoA <=> Acetoacetyl-CoA. (S)-3-Hydroxybutanoyl-CoA + NAD+ <=> Acetoacetyl-CoA + NADH + H+ (R01975, EC 1.1.1.35). Catalysed by 3-hydroxyacyl-CoA dehydrogenase / enoyl-CoA hydratase / 3-hydroxybutyryl-CoA epimerase: PP2015_2389; 3-hydroxyacyl-CoA dehydrogenase / enoyl-CoA hydratase / 3-hydroxybutyryl-CoA epimerase / enoyl-CoA isomerase: PP2015_10.
- Acetoacetyl-CoA => Acetyl-CoA. 2 Acetyl-CoA <=> CoA + Acetoacetyl-CoA (R00238, EC 2.3.1.9). Catalysed by acetyl-CoA C-acetyltransferase: PP2015_1689.
- L-Lysine <=> D-Lysine (R00460, EC 5.1.1.10). Catalysed by amino-acid racemase: PP2015_3575.
- (R)-2-Hydroxyglutarate <=> 2-Oxoglutarate (R13036, EC 1.1.-.-). Catalysed by (R)-2-hydroxyglutarate dehydrogenase: PP2015_4225.
- [Dihydrolipoyllysine-residue succinyltransferase] S-glutaryldihydrolipoyllysine => Glutaryl-CoA. Glutaryl-CoA + Enzyme N6-(dihydrolipoyl)lysine <=> CoA + [Dihydrolipoyllysine-residue succinyltransferase] S-glutaryldihydrolipoyllysine (R02571, EC 2.3.1.61). Catalysed by 2-oxoglutarate dehydrogenase E2 component (dihydrolipoamide succinyltransferase): PP2015_1757.
- Enzyme N6-(dihydrolipoyl)lysine => Enzyme N6-(lipoyl)lysine. Enzyme N6-(dihydrolipoyl)lysine + NAD+ <=> Enzyme N6-(lipoyl)lysine + NADH + H+ (R07618, EC 1.8.1.4). Catalysed by dihydrolipoyl dehydrogenase: PP2015_2473.
